Cobalamin transport and metabolism - Thermococcus camini
KEGG pathway tcq04980
Organism: Thermococcus camini (Prokaryotes > Archaea > Methanobacteriota > Thermococcus)
Projected from a reference pathway through KEGG orthologs, so not all of it need apply to this organism.
Class: Organismal Systems > Digestive system

Interactions and regulation (reference wiring, genes placed by orthology):
* yvqK activates Cob(II)alamin by binding.
* Cobamide coenzyme binds TIRI35C_1537 [MMAA].

Genes:
* yvqK (TIRI35C_1026): Cob(I)yrinic acid a,c-diamide adenosyltransferase [K00798; EC 2.5.1.17]
* TIRI35C_1537: putative enzyme [K07588; EC 3.6.5.-]
